A KEGG organism pathway
Organism: Providencia alcalifaciens (Prokaryotes > Bacteria > Enterobacteria > Providencia)
Genes are placed on KEGG's reference pathway by orthology. The organism may not use every step.

Reactions
- Palmitoyl-CoA => Hexadecanoic acid. Palmitoyl-CoA + H2O <=> CoA + Hexadecanoic acid (R01274, EC 3.1.2.2, 3.1.2.20, 3.1.2.-). Catalysed by acyl-CoA thioesterase I: CO695_09495; acyl-CoA thioesterase II: tesB (CO695_01180); acyl-CoA thioesterase: CO695_14220.

Name of this pathway: Biosynthesis of unsaturated fatty acids - Providencia alcalifaciens
KEGG pathway pala01040
Class: Metabolism > Lipid metabolism
